A KEGG organism pathway
Organism: Neisseria bacilliformis (Prokaryotes > Bacteria > Betaproteobacteria > Neisseria)
Genes are placed on KEGG's reference pathway by orthology. The organism may not use every step.

Reactions:
Malonyl-CoA + Acyl-carrier protein => Malonyl-[acyl-carrier protein]. Malonyl-CoA + Acyl-carrier protein <=> CoA + Malonyl-[acyl-carrier protein] (R01626, EC 2.3.1.39). Catalysed by [acyl-carrier-protein] S-malonyltransferase: fabD (H3L91_11825).
Apo-[acyl-carrier protein] => Acyl-carrier protein. CoA + Apo-[acyl-carrier protein] <=> Adenosine 3',5'-bisphosphate + Acyl-carrier protein (R01625, EC 2.7.8.7). Catalysed by holo-[acyl-carrier protein] synthase: H3L91_03960.

Other genes on the map:
acpP (H3L91_00770): acyl carrier protein [K02078]
H3L91_01160: acyl carrier protein [K02078]
H3L91_01165: acyl carrier protein [K02078]

Name of this pathway: Mycolic acid biosynthesis - Neisseria bacilliformis
KEGG pathway nbc00074
Class: Metabolism > Lipid metabolism

Mycolic acids are alpha-alkyl, beta-hydroxy long-chain fatty acids, which are essential components of the cell walls of mycobacteria and related bacteria such as Nocardia and Rhodococcus. The structures of mycolic acids are composed of a meromycolic chain and an alpha-branch. Functional groups and carbon chain lengths vary depending on the genus, species and strain levels of bacteria. Corynebacteria also synthesize mycolic acids, called corynomycolic acids, which are shorter and less modified than mycobacterial mycolic acids. In mycobacteria, the biosynthetic pathway starts with de novo synthesis and elongation of fatty acids by FAS I and FAS II, respectively. FAS II products undergo further elongation, desaturation and modification to produce meromycolic acids, while carboxylation of very-long-chain acyl-CoA further elongated by FAS I yields carboxyacyl-CoA (alpha-branch). Mycolic beta-ketoester formed by condensation of the activated meromycolic chain and the carboxylated acyl chain, upon reduction, leads to the mature mycolate, TMM (trehalose monomycolate). Mycolyltransferase (Ag85) then catalyzes the transfer of a mycolate from TMM to the cell wall arabinogalactan and to other TMMs to form mAGP and TDM (trehalose dimycolate), respectively.
